UDP-D-xylose biosynthesis

Organism: Prunus avium
Source: Plant Reactome R-PAV-1119563

Inferred computationally, by protein orthology, from the curated rice pathway; names of forms and residue numbers follow that pathway's proteins.

Part of: Carbohydrate metabolism

Steps:

Step 1: UDP-glucuronate decarboxylase
Reaction: UDP-GlcA → UDP-Xyl + CO2
Takes place in: cytosol
Catalysed by: UDP-glucuronate decarboxylase., UDP-glucuronate decarboxylase activity (EC 4.1.1.35)
Where:
  UDP-GlcA = UDP-alpha-D-glucuronate(3-)
  UDP-Xyl = UDP-alpha-D-xylose(2-)
  UDP-glucuronate decarboxylase. = any of Pav_sc0000554.1_g1350.1.mk, LOC110755263

Members (2): LOC110755263, Pav_sc0000554.1_g1350.1.mk